Pathway: Terpenoid backbone biosynthesis - Methanosarcina vacuolata
KEGG pathway mvc00900
Organism: Methanosarcina vacuolata (Prokaryotes > Archaea > Methanobacteriota > Methanosarcina)
Derived from the reference map by orthology, which does not show that the pathway is active here.
Class: Metabolism > Metabolism of terpenoids and polyketides

Terpenoids, also known as isoprenoids, are a large class of natural products consisting of isoprene (C5) units. There are two biosynthetic pathways, the mevalonate pathway and the non-mevalonate pathway or the MEP/DOXP pathway, for the terpenoid building blocks: isopentenyl diphosphate (IPP) and dimethylallyl diphosphate (DMAPP). The action of prenyltransferases then generates higher-order building blocks: geranyl diphosphate (GPP), farsenyl diphosphate (FPP), and geranylgeranyl diphosphate (GGPP), which are the precursors of monoterpenoids (C10), sesquiterpenoids (C15), and diterpenoids (C20), respectively. Condensation of these building blocks gives rise to the precursors of sterols (C30) and carotenoids (C40). The MEP/DOXP pathway is absent in higher animals and fungi, but in green plants the MEP/DOXP and mevalonate pathways co-exist in separate cellular compartments. The MEP/DOXP pathway, operating in the plastids, is responsible for the formation of essential oil monoterpenes and linalyl acetate, some sesquiterpenes, diterpenes, and carotenoids and phytol. The mevalonate pathway, operating in the cytosol, gives rise to triterpenes, sterols, and most sesquiterpenes.

C5 isoprenoid biosynthesis, mevalonate pathway, archaea (module M00849, complete in this genome):
1. Acetyl-CoA <=> Acetoacetyl-CoA. 2 Acetyl-CoA <=> CoA + Acetoacetyl-CoA (R00238, EC 2.3.1.9). Catalysed by acetyl-CoA C-acetyltransferase: MSVAZ_2906.
2. Acetoacetyl-CoA + Acetyl-CoA => (S)-3-Hydroxy-3-methylglutaryl-CoA. (S)-3-Hydroxy-3-methylglutaryl-CoA + CoA <=> Acetyl-CoA + H2O + Acetoacetyl-CoA (R01978, EC 2.3.3.10). Catalysed by hydroxymethylglutaryl-CoA synthase: MSVAZ_2905.
3. (S)-3-Hydroxy-3-methylglutaryl-CoA => (R)-Mevalonate. (R)-Mevalonate + CoA + 2 NADP+ <=> (S)-3-Hydroxy-3-methylglutaryl-CoA + 2 NADPH + 2 H+ (R02082, EC 1.1.1.34). Catalysed by hydroxymethylglutaryl-CoA reductase (NADPH): MSVAZ_1179.
4. (R)-Mevalonate => (R)-5-Phosphomevalonate. ATP + (R)-Mevalonate <=> ADP + (R)-5-Phosphomevalonate (R02245, EC 2.7.1.36). Catalysed by mevalonate kinase: MSVAZ_0529.
5. (R)-5-Phosphomevalonate => trans-Anhydromevalonate 5-phosphate. (R)-5-Phosphomevalonate <=> trans-Anhydromevalonate 5-phosphate + H2O (R12894, EC 4.2.1.182). Catalysed by phosphomecalonate degydratase small subunit: MSVAZ_0317; phosphomecalonate degydratase large subunit: MSVAZ_0316.
6. trans-Anhydromevalonate 5-phosphate => Isopentenyl phosphate. trans-Anhydromevalonate 5-phosphate <=> Isopentenyl phosphate + CO2 (R12895, EC 4.1.1.126). Catalysed by flavin prenyltransferase: MSVAZ_2558; anhydromevalonate phosphate decarboxylase: MSVAZ_0315.
7. From the product of step 3: (R)-Mevalonate => (R)-Mevalonate 3-phosphate. Reaction R10779. No gene is listed for this step.
8. (R)-Mevalonate 3-phosphate => (R)-Mevalonate 3,5-bisphosphate. Reaction R10780. No gene is listed for this step.
9. (R)-Mevalonate 3,5-bisphosphate => Isopentenyl phosphate. Reaction R10781. No gene is listed for this step.
10. Isopentenyl phosphate => Isopentenyl diphosphate. ATP + Isopentenyl phosphate <=> ADP + Isopentenyl diphosphate (R10093, EC 2.7.4.26). Catalysed by isopentenyl phosphate kinase: MSVAZ_0528.
11. Isopentenyl diphosphate <=> Dimethylallyl diphosphate (R01123, EC 5.3.3.2). Catalysed by isopentenyl-diphosphate Delta-isomerase: MSVAZ_0527.

C10-C20 isoprenoid biosynthesis, bacteria (module M00364, complete in this genome):
1. Dimethylallyl diphosphate + Isopentenyl diphosphate => Geranyl diphosphate. Dimethylallyl diphosphate + Isopentenyl diphosphate <=> Diphosphate + Geranyl diphosphate (R01658, EC 2.5.1.1). Catalysed by geranylgeranyl diphosphate synthase, type I: MSVAZ_0525.
2. Geranyl diphosphate + Isopentenyl diphosphate => trans,trans-Farnesyl diphosphate. Geranyl diphosphate + Isopentenyl diphosphate <=> Diphosphate + trans,trans-Farnesyl diphosphate (R02003, EC 2.5.1.10). Catalysed by geranylgeranyl diphosphate synthase, type I: MSVAZ_0525.
3. trans,trans-Farnesyl diphosphate + Isopentenyl diphosphate => Geranylgeranyl diphosphate. trans,trans-Farnesyl diphosphate + Isopentenyl diphosphate <=> Diphosphate + Geranylgeranyl diphosphate (R02061, EC 2.5.1.29). Catalysed by geranylgeranyl diphosphate synthase, type I: MSVAZ_0525.

Further reactions:
trans,trans-Farnesyl diphosphate => di-trans,poly-cis-Undecaprenyl diphosphate. trans,trans-Farnesyl diphosphate + 8 Isopentenyl diphosphate <=> di-trans,poly-cis-Undecaprenyl diphosphate + 8 Diphosphate (R06447, EC 2.5.1.31). Catalysed by undecaprenyl diphosphate synthase: MSVAZ_0201, MSVAZ_0712.
trans,trans-Farnesyl diphosphate => all-trans-Octaprenyl diphosphate. trans,trans-Farnesyl diphosphate + 5 Isopentenyl diphosphate <=> all-trans-Octaprenyl diphosphate + 5 Diphosphate (R09248, EC 2.5.1.90). Catalysed by octaprenyl-diphosphate synthase: MSVAZ_2966.
Geranylgeranyl diphosphate => all-trans-Pentaprenyl diphosphate. Geranylgeranyl diphosphate + Isopentenyl diphosphate <=> all-trans-Pentaprenyl diphosphate + Diphosphate (R07475, EC 2.5.1.81). Catalysed by geranylfarnesyl diphosphate synthase: MSVAZ_2966.
Geranylgeranyl diphosphate => tritrans,heptacis-Undecaprenyl diphosphate. Geranylgeranyl diphosphate + 7 Isopentenyl diphosphate <=> 7 Diphosphate + tritrans,heptacis-Undecaprenyl diphosphate (R09730, EC 2.5.1.89). Catalysed by tritrans,polycis-undecaprenyl-diphosphate synthase [geranylgeranyl-diphosphate specific]: MSVAZ_0672.

Compounds on the reference map, across all species:
Pyruvate; Acetyl-CoA; D-Glyceraldehyde 3-phosphate; Isopentenyl diphosphate; Dimethylallyl diphosphate; Acetoacetyl-CoA; Geranyl diphosphate; Geranylgeranyl diphosphate; (S)-3-Hydroxy-3-methylglutaryl-CoA; (R)-Mevalonate; trans,trans-Farnesyl diphosphate; (R)-5-Phosphomevalonate; (2E,6E)-Farnesol; (R)-5-Diphosphomevalonate; all-trans-Hexaprenyl diphosphate; cis-1,4-Polyisoprene; 2-trans,6-trans-Farnesal; all-trans-Nonaprenyl diphosphate; all-trans-Octaprenyl diphosphate; all-trans-Heptaprenyl diphosphate; all-trans-Pentaprenyl diphosphate; Protein C-terminal S-farnesyl-L-cysteine; di-trans,poly-cis-Undecaprenyl diphosphate; Protein C-terminal S-farnesyl-L-cysteine methyl ester; Phytyl diphosphate; ditrans,polycis-Polyprenyl diphosphate; Polyprenol; 2-C-Methyl-D-erythritol 4-phosphate; 4-(Cytidine 5'-diphospho)-2-C-methyl-D-erythritol; 2-Phospho-4-(cytidine 5'-diphospho)-2-C-methyl-D-erythritol; 1-Deoxy-D-xylulose 5-phosphate; 2-C-Methyl-D-erythritol 2,4-cyclodiphosphate; 1-Hydroxy-2-methyl-2-butenyl 4-diphosphate; Isoprene; 2-cis,6-trans-Farnesyl diphosphate; all-trans-Decaprenyl diphosphate; trans,octacis-Decaprenyl diphosphate; Farnesylcysteine; 2-cis,6-cis-Farnesyl diphosphate; tritrans,heptacis-Undecaprenyl diphosphate; trans,polycis-Polyprenyl diphosphate; S-Farnesyl protein; trans,trans-Farnesyl phosphate; Isopentenyl phosphate; (R)-Mevalonate 3-phosphate; (R)-Mevalonate 3,5-bisphosphate; trans-Anhydromevalonate 5-phosphate

Modules complete in this genome:
C10-C20 isoprenoid biosynthesis, bacteria (M00364)
C10-C20 isoprenoid biosynthesis, archaea (M00365)
C5 isoprenoid biosynthesis, mevalonate pathway, archaea (M00849)

Related pathways:
Glycolysis / Gluconeogenesis; Ubiquinone and other terpenoid-quinone biosynthesis; Cysteine and methionine metabolism
